Riboflavin biosynthesis in Sphingomonas taxi

Class: Cofactor biosynthesis. Proteins placed by automatic annotation (unreviewed entries).

Sub-pathway: 2-hydroxy-3-oxobutyl phosphate from D-ribulose 5-phosphate
Step 1 of 1: 3,4-dihydroxy-2-butanone-4-phosphate synthase (EC 4.1.99.12). Genes: ribB (MC45_13605, A0A097EI39), ribB (MC45_16630, A0A097EL80)
  D-ribulose 5-phosphate = (2S)-2-hydroxy-3-oxobutyl phosphate + formate + H(+) [RHEA:18457]

Sub-pathway: 5-amino-6-(D-ribitylamino)uracil from GTP
Step 1 of 4: GTP cyclohydrolase II (EC 3.5.4.25). Genes: ribA (MC45_14490, A0A097EIH7)
  GTP + 4 H2O = 2,5-diamino-6-hydroxy-4-(5-phosphoribosylamino)-pyrimidine + formate + 2 phosphate + 3 H(+) [RHEA:23704]
Step 2 of 4: diaminohydroxyphosphoribosylaminopyrimidine deaminase (EC 3.5.4.26); 5-amino-6-(5-phosphoribosylamino)uracil reductase (EC 1.1.1.193). Genes: MC45_13595 (A0A097EI27)
  2,5-diamino-6-hydroxy-4-(5-phosphoribosylamino)-pyrimidine + H2O + H(+) = 5-amino-6-(5-phospho-D-ribosylamino)uracil + NH4(+) [RHEA:21868]
  5-amino-6-(5-phospho-D-ribitylamino)uracil + NADP(+) = 5-amino-6-(5-phospho-D-ribosylamino)uracil + NADPH + H(+) [RHEA:17845]

Sub-pathway: riboflavin from 2-hydroxy-3-oxobutyl phosphate and 5-amino-6-(D-ribitylamino)uracil
Step 1 of 2: 6,7-dimethyl-8-ribityllumazine synthase (EC 2.5.1.78). Genes: ribH (MC45_13610, A0A097EI40)
  (2S)-2-hydroxy-3-oxobutyl phosphate + 5-amino-6-(D-ribitylamino)uracil = 6,7-dimethyl-8-(1-D-ribityl)lumazine + phosphate + 2 H2O + H(+) [RHEA:26152]
